MapMan bin: Solute transport > primary active transport > P-type ATPase superfamily > P5 family
Species: Lupinus albus
Database: MapMan bin assignment (PLAZA 5.0)
Identifier: 24.1.2.5
Parent bin: Solute transport > primary active transport > P-type ATPase superfamily
Child terms with annotated genes: Solute transport > primary active transport > P-type ATPase superfamily > P5 family > P5-type cation-transporting ATPase (MIA) (2)

Solute transport > primary active transport > P-type ATPase superfamily > P5 family > P5-type cation-transporting ATPase (MIA) (2):
- Lalb_Chr11g0068881
- Lalb_Chr08g0237721
